UDP-alpha-D-glucuronate biosynthesis in Posidoniimonas corsicana

Class: Nucleotide-sugar biosynthesis. Proteins placed by automatic annotation (unreviewed entries).

Sub-pathway: UDP-alpha-D-glucuronate from UDP-alpha-D-glucose
Step 1 of 1: UDP-glucose 6-dehydrogenase (EC 1.1.1.22). Genes: tuaD (KOR34_39680, A0A5C5V0Y5)
  UDP-alpha-D-glucose + 2 NAD(+) + H2O = UDP-alpha-D-glucuronate + 2 NADH + 3 H(+) [RHEA:23596]
